One subsystem of Path2Models BMID000000140790, a genome-scale metabolic model of Brucella suis biovar 1 (strain 1330): 14 reactions and 11 genes.
The model assigns no subsystems; reactions are grouped by the KEGG pathway of their KEGG reaction, so a group may be only a fragment of its pathway. Arrows are two-way because the pipeline did not curate directions.

1. UDP-N-acetylmuramoyl-L-alanyl-D-glutamyl-meso-2,6-diaminoheptanedioate:D-alanyl-D-alanine ligase(ADP-forming), EC 6.3.2.10, 6.3.2.15
   H(+) + UDP-N-acetylmuramoyl-L-alanyl-D-glutamyl-6-carboxy-L-lysyl-D-alanyl-D-alanine + ADP + phosphate ⇌ UDP-N-acetylmuramoyl-L-alanyl-D-gamma-glutamyl-meso-2,6-diaminoheptanedioate(4-) + ATP + D-alanyl-D-alanine  (intracellular)
   Genes: BR_RS06630
   KEGG R04617

2. D-alanine:D-alanine ligase (ADP-forming), EC 6.3.2.4
   H(+) + D-alanyl-D-alanine + ADP + phosphate ⇌ 2 D-alanine zwitterion + ATP  (intracellular)
   Genes: BR_RS05885 or BR_RS06595
   KEGG R01150

3. UDP-N-acetylmuramoyl-L-alanyl-D-glutamyl-L-lysine:alanyl-D-alanine ligase (ADP-forming), EC 6.3.2.10
   H(+) + ADP + UDP-N-acetyl-alpha-D-muramoyl-L-alanyl-gamma-D-glutamyl-L-lysyl-D-alanyl-D-alanine + phosphate ⇌ ATP + D-alanyl-D-alanine + UDP-N-acetylmuramoyl-L-alanyl-D-gamma-glutamyl-L-lysine(3-)  (intracellular)
   Genes: BR_RS06630
   KEGG R04573

4. UDP-N-acetylmuramoyl-L-alanyl-D-glutamate:(L)-meso-2,6-diaminoheptanedioate gamma-ligase (ADP-forming), EC 6.3.2.13
   H(+) + UDP-N-acetylmuramoyl-L-alanyl-D-gamma-glutamyl-meso-2,6-diaminoheptanedioate(4-) + ADP + phosphate ⇌ ATP + meso-2,6-diaminopimelic acid dizwitterion + UDP-N-acetylmuramoyl-L-alanyl-D-glutamate(4-)  (intracellular)
   Genes: BR_RS06635
   KEGG R02788

5. UDP-N-acetylmuramoyl-L-alanine:D-glutamate ligase(ADP-forming), EC 6.3.2.9
   H(+) + ADP + phosphate + UDP-N-acetylmuramoyl-L-alanyl-D-glutamate(4-) ⇌ UDP-N-acetylmuramoyl-L-alaninate(3-) + ATP + D-glutamate  (intracellular)
   Genes: murD
   KEGG R02783

6. UDP-N-acetylmuramate:L-alanine ligase (ADP-forming), EC 6.3.2.8
   H(+) + UDP-N-acetylmuramoyl-L-alaninate(3-) + ADP + phosphate ⇌ ATP + L-alanine zwitterion + UDP-N-acetyl-alpha-D-muramate  (intracellular)
   Genes: murC
   KEGG R03193

7. UDP-N-acetylmuramate:NADP+ oxidoreductase, EC 1.1.1.158
   H(+) + NADH(2-) + UDP-N-acetyl-3-O-(1-carboxylatovinyl)-alpha-D-glucosamine ⇌ UDP-N-acetyl-alpha-D-muramate + NAD(+)  (intracellular)
   Genes: murB
   KEGG R03191

8. UDP-N-acetylmuramate:NADP+ oxidoreductase, EC 1.1.1.158
   H(+) + UDP-N-acetyl-3-O-(1-carboxylatovinyl)-alpha-D-glucosamine + NADPH ⇌ NADP(+) + UDP-N-acetyl-alpha-D-muramate  (intracellular)
   Genes: murB
   KEGG R03192

9. undecaprenyl-diphosphate phosphohydrolase, EC 3.6.1.27
   H2O + Undecaprenyl diphosphate ⇌ H(+) + ditrans,octacis-undecaprenyl phosphate + phosphate  (intracellular)
   Genes: BR_RS14925
   KEGG R05627

10. UDPMurAc(oyl-L-Ala-D-gamma-Glu-L-Lys-D-Ala-D-Ala):undecaprenyl-phosphate phospho-N-acetylmuramoyl-pentapeptide-transferase, EC 2.7.8.13
   undecaprenyldiphosphonato-N-acetylmuramoyl-L-alanyl-D-gamma-glutamyl-L-lysyl-D-alanyl-D-alanine + UMP(2-) ⇌ UDP-N-acetyl-alpha-D-muramoyl-L-alanyl-gamma-D-glutamyl-L-lysyl-D-alanyl-D-alanine + ditrans,octacis-undecaprenyl phosphate  (intracellular)
   Genes: mraY
   KEGG R05629

11. UDP-N-acetylmuramoyl-L-alanyl-gamma-D-glutamyl-meso-2,6-diaminopimeloyl-D-alanyl-D-alanine:undecaprenyl-phosphate phospho-N-acetylmuramoyl-pentapeptide-transferase, EC 2.7.8.13
   UDP-N-acetylmuramoyl-L-alanyl-D-glutamyl-6-carboxy-L-lysyl-D-alanyl-D-alanine + ditrans,octacis-undecaprenyl phosphate ⇌ N-acetylmuramoyl-L-alanyl-D-glutamyl-meso-2,6-diaminopimelyl-D-alanyl-D-alanine-diphosphoundecaprenol + UMP(2-)  (intracellular)
   Genes: mraY
   KEGG R05630

12. UDP-N-acetyl-D-glucosamine:undecaprenyl-diphospho-N-acetylmuramoyl-L-alanyl-gamma-D-glutamyl-meso-2,6-diaminopimeloyl-D-alanyl-D-alanine 4-beta-N-acetylglucosaminlytransferase, EC 2.4.1.227
   H(+) + N-acetylmuramoyl-L-alanyl-D-glutamyl-meso-2,6-diaminopimelyl-D-alanyl-D-alanine-diphosphoundecaprenyl-N-acetylglucosamine + UDP ⇌ N-acetylmuramoyl-L-alanyl-D-glutamyl-meso-2,6-diaminopimelyl-D-alanyl-D-alanine-diphosphoundecaprenol + UDP-N-acetyl-alpha-D-glucosamine(2-)  (intracellular)
   Genes: murG
   KEGG R05032, R06174

13. Phosphoenolpyruvate:UDP-N-acetyl-D-glucosamine 1-carboxyvinyl-transferase, EC 2.5.1.7
   UDP-N-acetyl-alpha-D-glucosamine(2-) + phosphoenolpyruvate ⇌ UDP-N-acetyl-3-O-(1-carboxylatovinyl)-alpha-D-glucosamine + phosphate  (intracellular)
   Genes: murA
   KEGG R00660

14. UDP-N-acetyl-D-glucosamine:N-acetyl-alpha-D-muramyl(oyl-L-Ala-gamma-D-Glu-L-Lys-D-Ala-D-Ala)-diphosphoundecaprenol 4-beta-N-acetylglucosaminlytransferase, EC 2.4.1.227
   H(+) + undecaprenyldiphosphonato-N-acetyl-(N-acetylglucosaminyl)muramoyl-L-alanyl-gamma-D-glutamyl-L-lysyl-D-alanyl-D-alanine + UDP ⇌ undecaprenyldiphosphonato-N-acetylmuramoyl-L-alanyl-D-gamma-glutamyl-L-lysyl-D-alanyl-D-alanine + UDP-N-acetyl-alpha-D-glucosamine(2-)  (intracellular)
   Genes: murG
   KEGG R05662, R06173

Genes: BR_RS06630, BR_RS06635, murC, murD, BR_RS05885, BR_RS06595, murA, murB, BR_RS14925, murG, mraY

Subsystem: Peptidoglycan biosynthesis